Pyruvate metabolism - Pseudoduganella albidiflava
KEGG pathway mali00620
Organism: Pseudoduganella albidiflava (Prokaryotes > Bacteria > Betaproteobacteria > Pseudoduganella)
The steps and any description are KEGG's general ones. This genome's genes are matched to them by orthology.
Only part of this genome's gene assignments is listed here.
Class: Metabolism > Carbohydrate metabolism

Pyruvate oxidation, pyruvate => acetyl-CoA (module M00307, complete in this genome):
Step 1: Pyruvate + Thiamin diphosphate => 2-(alpha-Hydroxyethyl)thiamine diphosphate. Pyruvate + Thiamin diphosphate <=> 2-(alpha-Hydroxyethyl)thiamine diphosphate + CO2 (R00014, EC 1.2.4.1). Catalysed by pyruvate dehydrogenase E1 component: aceE (EYF70_03820).
Step 2: 2-(alpha-Hydroxyethyl)thiamine diphosphate + Enzyme N6-(lipoyl)lysine <=> [Dihydrolipoyllysine-residue acetyltransferase] S-acetyldihydrolipoyllysine + Thiamin diphosphate (R03270, EC 1.2.4.1). Catalysed by pyruvate dehydrogenase E1 component: aceE.
Step 3: [Dihydrolipoyllysine-residue acetyltransferase] S-acetyldihydrolipoyllysine <=> Acetyl-CoA + Enzyme N6-(dihydrolipoyl)lysine. Acetyl-CoA + Enzyme N6-(dihydrolipoyl)lysine <=> CoA + [Dihydrolipoyllysine-residue acetyltransferase] S-acetyldihydrolipoyllysine (R02569, EC 2.3.1.12). Catalysed by pyruvate dehydrogenase E2 component (dihydrolipoyllysine-residue acetyltransferase): aceF (EYF70_03825).
* Alternative to steps 1-3: Pyruvate => Acetyl-CoA. Pyruvate + CoA + NAD+ <=> Acetyl-CoA + CO2 + NADH + H+ (R00209, EC 1.2.1.104). Catalysed by pyruvate dehydrogenase E1 component: aceE; dihydrolipoyl dehydrogenase: lpdA (EYF70_03830), lpdA (EYF70_05980); pyruvate dehydrogenase E2 component (dihydrolipoyllysine-residue acetyltransferase): aceF.
Step 4: Enzyme N6-(dihydrolipoyl)lysine <=> Enzyme N6-(lipoyl)lysine. Enzyme N6-(dihydrolipoyl)lysine + NAD+ <=> Enzyme N6-(lipoyl)lysine + NADH + H+ (R07618, EC 1.8.1.4). Catalysed by dihydrolipoyl dehydrogenase: lpdA.

CAM (Crassulacean acid metabolism), dark (module M00168, complete in this genome):
Step 1: Phosphoenolpyruvate + CO2 => Oxaloacetate. Orthophosphate + Oxaloacetate <=> H2O + Phosphoenolpyruvate + CO2 (R00345, EC 4.1.1.31). Catalysed by phosphoenolpyruvate carboxylase: EYF70_10595.
Step 2: Oxaloacetate <=> (S)-Malate. (S)-Malate + NAD+ <=> Oxaloacetate + NADH + H+ (R00342, EC 1.1.1.37). Catalysed by malate dehydrogenase: EYF70_05880.

Further reactions:
* Acetyl-CoA <=> Acetyl phosphate. Acetyl-CoA + Orthophosphate <=> CoA + Acetyl phosphate (R00230, EC 2.3.1.8). Catalysed by phosphate acetyltransferase: EYF70_23300.
* Phosphoenolpyruvate => Pyruvate. ATP + Pyruvate <=> ADP + Phosphoenolpyruvate (R00200, EC 2.7.1.40). Catalysed by pyruvate kinase: pyk (EYF70_01080), pyk (EYF70_11240), pyk (EYF70_11455).
* Acetate <=> Acetyl adenylate. ATP + Acetate <=> Diphosphate + Acetyl adenylate (R00316, EC 6.2.1.1). Catalysed by acetyl-CoA synthetase: acs (EYF70_22350).
* Acetyl adenylate <=> Acetyl-CoA. Acetyl adenylate + CoA <=> AMP + Acetyl-CoA (R00236, EC 6.2.1.1). Catalysed by acetyl-CoA synthetase: acs.
* Acetyl-CoA => Acetoacetyl-CoA. 2 Acetyl-CoA <=> CoA + Acetoacetyl-CoA (R00238, EC 2.3.1.9). Catalysed by acetyl-CoA C-acetyltransferase: EYF70_29725.
* Acetyl-CoA => Malonyl-CoA. ATP + Acetyl-CoA + HCO3- <=> ADP + Orthophosphate + Malonyl-CoA (R00742, EC 6.4.1.2). Catalysed by acetyl-CoA carboxylase, biotin carboxylase subunit: accC (EYF70_02180); acetyl-CoA carboxylase carboxyl transferase subunit alpha: EYF70_17450; acetyl-CoA carboxylase carboxyl transferase subunit beta: EYF70_05340.
* (R)-Lactate <=> Pyruvate. (R)-Lactate + NAD+ <=> Pyruvate + NADH + H+ (R00704, EC 1.1.1.28). Catalysed by D-lactate dehydrogenase: EYF70_12225.
* Phosphoenolpyruvate => Pyruvate. Nucleoside triphosphate + Pyruvate <=> NDP + Phosphoenolpyruvate (R02320, EC 2.7.1.40). Catalysed by pyruvate kinase: pyk.
* (S)-Malate <=> Fumarate. (S)-Malate <=> Fumarate + H2O (R01082, EC 4.2.1.2). Catalysed by fumarate hydratase, class II: fumC (EYF70_21570).
* (S)-Malate <=> Oxaloacetate. (S)-Malate + FAD <=> Oxaloacetate + FADH2 (R01257, EC 1.1.5.4). Catalysed by malate dehydrogenase (quinone): mqo (EYF70_17945).
* (S)-Lactate => Pyruvate. (S)-Lactate + 2 Ferricytochrome c <=> Pyruvate + 2 Ferrocytochrome c + 2 H+ (R00196, EC 1.1.2.3). Catalysed by L-lactate dehydrogenase (cytochrome): EYF70_10610.
* (R)-S-Lactoylglutathione => (R)-Lactate. (R)-S-Lactoylglutathione + H2O <=> Glutathione + (R)-Lactate (R01736, EC 3.1.2.6). Catalysed by hydroxyacylglutathione hydrolase: gloB (EYF70_13605).
* (R)-Lactaldehyde <=> Methylglyoxal. (R)-Lactaldehyde + NAD+ <=> Methylglyoxal + NADH + H+ (R02527, EC 1.1.1.79). Catalysed by glyoxylate/hydroxypyruvate reductase: EYF70_29460.
* (R)-S-Lactoylglutathione <=> Methylglyoxal. (R)-S-Lactoylglutathione <=> Glutathione + Methylglyoxal (R02530, EC 4.4.1.5). Catalysed by lactoylglutathione lyase: gloA (EYF70_00715).

Modules complete in this genome:
* Phosphate acetyltransferase-acetate kinase pathway, acetyl-CoA => acetate (M00579)
* CAM (Crassulacean acid metabolism), dark (M00168)
* Pyruvate oxidation, pyruvate => acetyl-CoA (M00307)
